Pyrimidine degradation in Rouxiella chamberiensis DSM 28324

Genome GCF_026967475.1 (Gammaproteobacteria); 7 of 7 orthologous groups present.

- SsuD, Pyrimidine monooxygenase RutA (COG2141; EC 1.14.99.46): O1V66_RS01425 (WP_045047488.1, 340 aa), O1V66_RS03710 (WP_045047126.1, 450 aa), O1V66_RS07050 (WP_045047856.1, 439 aa), O1V66_RS07255 (WP_045047823.1, 437 aa), O1V66_RS07355 (WP_045047807.1, 332 aa), O1V66_RS07585 (WP_045047764.1, 440 aa), O1V66_RS07665 (WP_045047752.1, 370 aa), O1V66_RS08045 (WP_269128340.1, 1261 aa), O1V66_RS08340 (WP_045047641.1, 436 aa), O1V66_RS08625 (WP_045046795.1, 367 aa), O1V66_RS08630 (WP_045046794.1, 390 aa), O1V66_RS10845 (WP_269128352.1, 353 aa), O1V66_RS11075 (WP_045046380.1, 384 aa), O1V66_RS19675 (WP_045049027.1, 345 aa)
- PncA, Ureidoacrylate amidohydrolase (COG1335; EC 3.5.1.110): O1V66_RS04460 (WP_045047558.1, 228 aa), O1V66_RS04530 (WP_187329790.1, 195 aa), O1V66_RS04860 (WP_269128154.1, 167 aa), O1V66_RS05675 (WP_045048094.1, 215 aa), O1V66_RS06095 (WP_045048024.1, 185 aa), O1V66_RS10850 (WP_187329781.1, 231 aa), O1V66_RS17830 (WP_045048797.1, 187 aa), O1V66_RS18230 (WP_045048733.1, 213 aa)
- RidA, Enamine deaminase RidA (COG0251; EC 3.5.99.10): O1V66_RS00515 (WP_045049325.1, 131 aa), O1V66_RS04615 (WP_045046968.1, 114 aa), O1V66_RS04840 (WP_045046926.1, 140 aa), O1V66_RS10855 (WP_045046417.1, 128 aa), O1V66_RS14980 (WP_045048387.1, 128 aa), O1V66_RS17990 (WP_045048768.1, 117 aa)
- NfnB, Malonic semialdehyde reductase (COG0778; EC 1.1.1.298): O1V66_RS05690 (WP_045048091.1, 183 aa), O1V66_RS10865 (WP_045046416.1, 196 aa)
- YdfG, 3-hydroxy acid dehydrogenase (COG4221; 1.1.1.298;EC 1.1.1.381): O1V66_RS02765 (WP_045047272.1, 251 aa), O1V66_RS06805 (WP_045047895.1, 249 aa), O1V66_RS07495 (WP_045047781.1, 249 aa)
- RutF, NADH-flavin reductase (COG1853; EC 1.5.1.42): O1V66_RS07580 (WP_045047765.1, 166 aa), O1V66_RS10870 (WP_045046415.1, 179 aa), O1V66_RS11605 (WP_045046289.1, 210 aa)
- UraA, Xanthine/uracil permease (COG2233): O1V66_RS00170 (WP_045049383.1, 447 aa), O1V66_RS00935 (WP_045049255.1, 430 aa), O1V66_RS16980 (WP_045049680.1, 463 aa)
